Butanoate metabolism - Corynebacterium pyruviciproducens
KEGG pathway cpyr00650
Organism: Corynebacterium pyruviciproducens (Prokaryotes > Bacteria > Actinomycetota > Corynebacterium)
Derived from the reference map by orthology, which does not show that the pathway is active here.
Class: Metabolism > Carbohydrate metabolism

Reactions:
Succinate semialdehyde => Succinate. Succinate semialdehyde + NAD+ + H2O <=> Succinate + NADH + H+ (R00713, EC 1.2.1.16). Catalysed by succinate-semialdehyde dehydrogenase / glutarate-semialdehyde dehydrogenase: CYJ47_08610.
Succinate semialdehyde => Succinate. Succinate semialdehyde + NADP+ + H2O <=> Succinate + NADPH + H+ (R00714, EC 1.2.1.16, 1.2.1.79). Catalysed by succinate-semialdehyde dehydrogenase / glutarate-semialdehyde dehydrogenase: CYJ47_08610.
Succinate <=> Fumarate. Quinone + Succinate <=> Hydroquinone + Fumarate (R02164, EC 1.3.5.1). Catalysed by succinate dehydrogenase flavoprotein subunit: CYJ47_10780; succinate dehydrogenase iron-sulfur subunit: CYJ47_10775; succinate dehydrogenase cytochrome b subunit: CYJ47_10785.
Pyruvate => Acetyl-CoA. Acetyl-CoA + Formate <=> CoA + Pyruvate (R00212, EC 2.3.1.54). Catalysed by formate C-acetyltransferase: pflB (CYJ47_06265).
Pyruvate => (S)-2-Acetolactate. (S)-2-Acetolactate + CO2 <=> 2 Pyruvate (R00226, EC 2.2.1.6). Catalysed by acetolactate synthase I/II/III large subunit: CYJ47_07265; acetolactate synthase I/III small subunit: ilvN (CYJ47_07260).
(S)-2-Acetolactate => (R)-Acetoin. (S)-2-Acetolactate <=> (R)-Acetoin + CO2 (R02948, EC 4.1.1.5). Catalysed by acetolactate decarboxylase: budA (CYJ47_09495).
Succinyl-CoA <=> Succinate. Succinyl-CoA + Acetate <=> Acetyl-CoA + Succinate (R10343, EC 2.8.3.18). Catalysed by succinyl-CoA:acetate CoA-transferase: CYJ47_01605.
